FMN biosynthesis in Alicyclobacillus hesperidum

Class: Cofactor biosynthesis. Proteins placed by automatic annotation (unreviewed entries).

Sub-pathway: FMN from riboflavin (ATP route)
Step 1 of 1: riboflavin kinase (EC 2.7.1.26); FAD synthase (EC 2.7.7.2). Genes: SAMN04489725_10495 (A0A1H2SJA0)
  riboflavin + ATP = FMN + ADP + H(+) [RHEA:14357]
  FMN + ATP + H(+) = FAD + diphosphate [RHEA:17237]
